L-proline degradation into L-glutamate in Micromonospora jinlongensis

Class: Amino-acid degradation. Proteins placed by automatic annotation (unreviewed entries).

Sub-pathway: L-glutamate from L-proline
Step 1 of 2: proline dehydrogenase (EC 1.5.5.2). Genes: HNR22_003334 (A0A7Y9X1R1)
  L-proline + a quinone = (S)-1-pyrroline-5-carboxylate + a quinol + H(+) [RHEA:23784]
Step 2 of 2: L-glutamate gamma-semialdehyde dehydrogenase (EC 1.2.1.88). Genes: HNR22_004851 (A0A7Y9X4N8)
  L-glutamate 5-semialdehyde + NAD(+) + H2O = L-glutamate + NADH + 2 H(+) [RHEA:30235]
